L-tyrosine biosynthesis in Blumeria hordei DH14

Class: Amino-acid biosynthesis. Proteins placed by automatic annotation (unreviewed entries).

Sub-pathway: (4-hydroxyphenyl)pyruvate from prephenate (NADP(+) route)
Step 1 of 1: prephenate dehydrogenase (NADP(+)) (EC 1.3.1.13). Genes: BGHDH14_bgh00100 (N1J8A1)
  prephenate + NADP(+) = 3-(4-hydroxyphenyl)pyruvate + CO2 + NADPH [RHEA:21640]
